Protein modification > targeting peptide maturation > endomembrane system > signal peptidase (SPP)
Acer truncatum, MapMan bin assignment (PLAZA 5.0)

Identifier: 18.11.1.4
Parent bin: Protein modification > targeting peptide maturation > endomembrane system

Genes assigned to this bin (6):
- Atru.chr3.1701
- Atru.chr1.431
- Atru.chr3.2779
- Atru.chr3.1702
- Atru.chr9.2174
- Atru.chr5.503
